Organism: Zygotorulaspora mrakii. Proteins placed by automatic annotation (unreviewed entries).

Sub-pathway: D-ribose 5-phosphate from D-ribulose 5-phosphate (non-oxidative stage)
Step 1 of 1: ribose-5-phosphate isomerase (EC 5.3.1.6). Genes: HG535_0A03050 (A0A7H9AVK3)
  aldehydo-D-ribose 5-phosphate = D-ribulose 5-phosphate [RHEA:14657]

Sub-pathway: D-glyceraldehyde 3-phosphate and beta-D-fructose 6-phosphate from D-ribose 5-phosphate and D-xylulose 5-phosphate (non-oxidative stage)
Step 2 of 3: transaldolase (EC 2.2.1.2). Genes: HG535_0A08710 (A0A7H9AXU3)
  D-sedoheptulose 7-phosphate + D-glyceraldehyde 3-phosphate = D-erythrose 4-phosphate + beta-D-fructose 6-phosphate [RHEA:17053]

Sub-pathway: D-ribulose 5-phosphate from D-glucose 6-phosphate (oxidative stage)
Step 1 of 3: glucose-6-phosphate dehydrogenase (NADP(+)) (EC 1.1.1.49); glucose-6-phosphate dehydrogenase [NAD(P)(+)] (EC 1.1.1.363). Genes: HG535_0D00260 (A0A7H9B2X3)
  D-glucose 6-phosphate + NADP(+) = 6-phospho-D-glucono-1,5-lactone + NADPH + H(+) [RHEA:15841]
Step 3 of 3: phosphogluconate dehydrogenase (NADP(+)-dependent, decarboxylating) (EC 1.1.1.44). Genes: HG535_0E00750 (A0A7H9B2V8)
  6-phospho-D-gluconate + NADP(+) = D-ribulose 5-phosphate + CO2 + NADPH [RHEA:10116]

Sub-pathway: D-xylulose 5-phosphate from D-ribulose 5-phosphate (non-oxidative stage)
Step 1 of 1: ribulose-phosphate 3-epimerase (EC 5.1.3.1). Genes: HG535_0H00660 (A0A7H9B7N7)
  D-ribulose 5-phosphate = D-xylulose 5-phosphate [RHEA:13677]

Pathway: pentose phosphate pathway (carbohydrate degradation) in Zygotorulaspora mrakii.
